Organism: Catellatospora IY07-71, genome GCF_018326265.1 (Actinomycetota); 8 of 12 orthologous groups of one pathway present.

- MenH, 2-succinyl-6-hydroxy-2,4-cyclohexadiene-1-carboxylate synthase (COG0596; EC 4.2.99.20): CS0771_RS01705 (WP_212839483.1, 272 aa), CS0771_RS02895 (WP_212839668.1, 301 aa), CS0771_RS03245 (WP_212839722.1, 381 aa), CS0771_RS04535 (WP_212845611.1, 296 aa), CS0771_RS07910 (WP_212840413.1, 266 aa), CS0771_RS08325 (WP_212840479.1, 304 aa), CS0771_RS11035 (WP_212840892.1, 297 aa), CS0771_RS11425 (WP_212840955.1, 285 aa), CS0771_RS13755 (WP_212845826.1, 295 aa), CS0771_RS14355 (WP_212841424.1, 305 aa), CS0771_RS14930 (WP_212841527.1, 316 aa), CS0771_RS14970 (WP_212841534.1, 263 aa), CS0771_RS16800 (WP_212841864.1, 230 aa), CS0771_RS17875 (WP_212842048.1, 263 aa), CS0771_RS18275 (WP_212842115.1, 250 aa), CS0771_RS19725 (WP_212842351.1, 187 aa), CS0771_RS20560 (WP_212842496.1, 301 aa), CS0771_RS20570 (WP_212842498.1, 273 aa), CS0771_RS21085 (WP_212842587.1, 259 aa), CS0771_RS21595 (WP_212842679.1, 228 aa), CS0771_RS21890 (WP_212842734.1, 404 aa), CS0771_RS21900 (WP_212842736.1, 407 aa), CS0771_RS23360 (WP_212842993.1, 286 aa), CS0771_RS23845 (WP_212843073.1, 714 aa), CS0771_RS24390 (WP_212843175.1, 254 aa), CS0771_RS25715 (WP_244871409.1, 275 aa), CS0771_RS27120 (WP_212843637.1, 270 aa), CS0771_RS27370 (WP_244871063.1, 342 aa), CS0771_RS27750 (WP_212843743.1, 278 aa), CS0771_RS30075 (WP_212844141.1, 359 aa), CS0771_RS30645 (WP_212844238.1, 302 aa), CS0771_RS31565 (WP_212844401.1, 271 aa), CS0771_RS32535 (WP_212844570.1, 306 aa), CS0771_RS32710 (WP_212844600.1, 225 aa), CS0771_RS32920 (WP_212844636.1, 269 aa), CS0771_RS33550 (WP_212844739.1, 273 aa), CS0771_RS35065 (WP_244871440.1, 249 aa), CS0771_RS37800 (WP_212845409.1, 250 aa)
  5-enolpyruvoyl-6-hydroxy-2-succinyl-cyclohex-3-ene-1-carboxylate = (1R,6R)-6-hydroxy-2-succinyl-cyclohexa-2,4-diene-1-carboxylate + pyruvate
- MenE/FadK, O-succinylbenzoic acid-CoA ligase (COG0318; EC 6.2.1.26): CS0771_RS04275 (WP_212839865.1, 509 aa), CS0771_RS07265 (WP_212840311.1, 520 aa), CS0771_RS07730 (WP_212840383.1, 528 aa), CS0771_RS07875 (WP_212840408.1, 484 aa), CS0771_RS07915 (WP_212840414.1, 535 aa), CS0771_RS12985 (WP_212841198.1, 544 aa), CS0771_RS13410 (WP_212841270.1, 516 aa), CS0771_RS16490 (WP_212841812.1, 1028 aa), CS0771_RS20040 (WP_212842403.1, 524 aa), CS0771_RS20060 (WP_212842407.1, 653 aa), CS0771_RS20745 (WP_212842531.1, 518 aa), CS0771_RS21450 (WP_212842654.1, 1014 aa), CS0771_RS23030 (WP_212842934.1, 629 aa), CS0771_RS25315 (WP_212843328.1, 556 aa), CS0771_RS27225 (WP_212843654.1, 602 aa), CS0771_RS27250 (WP_212843657.1, 982 aa), CS0771_RS27930 (WP_212843777.1, 566 aa), CS0771_RS27945 (WP_212843780.1, 477 aa), CS0771_RS28145 (WP_212843814.1, 1432 aa), CS0771_RS28830 (WP_212846096.1, 475 aa), CS0771_RS30370 (WP_212844193.1, 569 aa), CS0771_RS30895 (WP_212844280.1, 984 aa), CS0771_RS31620 (WP_212844409.1, 848 aa), CS0771_RS33760 (WP_212844776.1, 473 aa), CS0771_RS36290 (WP_212845182.1, 639 aa), CS0771_RS37660 (WP_212845387.1, 514 aa), CS0771_RS38240 (WP_212845483.1, 470 aa), CS0771_RS38265 (WP_212845485.1, 538 aa), CS0771_RS38320 (WP_244871279.1, 519 aa), CS0771_RS38365 (WP_212845503.1, 516 aa)
  2-succinylbenzoate + ATP + CoA = 2-succinylbenzoyl-CoA + AMP + diphosphate
- FadM, 1,4-dihydroxy-2-naphthoyl-CoA hydrolase (COG0824; EC 3.1.2.28): CS0771_RS00735 (WP_212845532.1, 133 aa), CS0771_RS06115 (WP_212840152.1, 145 aa), CS0771_RS07925 (WP_212840416.1, 117 aa), CS0771_RS17600 (WP_212841999.1, 139 aa)
  1,4-dihydroxy-2-naphthoyl-CoA + H2O = 1,4-dihydroxy-2-naphthoate + CoA + H(+)
- MenA, 1,4-dihydroxy-2-naphthoate polyprenyltransferase (COG1575; EC 2.5.1.74): CS0771_RS25630 (WP_212843378.1, 342 aa)
  an all-trans-polyprenyl diphosphate + 1,4-dihydroxy-2-naphthoate + H(+) = a 2-demethylmenaquinol + CO2 + diphosphate
- MqnA, Chorismate dehydratase (COG1427; EC 4.2.1.151): CS0771_RS08130 (WP_212845695.1, 283 aa)
  chorismate = 3-[(1-carboxyvinyl)-oxy]benzoate + H2O
- Add, 6-amino-6-deoxyfutalosine deaminase (COG1816; EC 3.5.4.40): CS0771_RS09320 (WP_244870700.1, 355 aa), CS0771_RS18080 (WP_212842080.1, 342 aa)
  6-amino-6-deoxyfutalosine + H2O + H(+) = futalosine + NH4(+)
- MtnN, Futalosine hydrolase (COG0775; EC 3.2.2.26): CS0771_RS02010 (WP_212839530.1, 192 aa), CS0771_RS08605 (WP_212840522.1, 209 aa)
  futalosine + H2O = dehypoxanthine futalosine + hypoxanthine
- MqnD, 1,4-dihydroxy-6-naphtoate synthase (COG2107; EC 4.1.-.-): CS0771_RS08590 (WP_212840519.1, 267 aa)
Not found in this genome: MenF (COG1169), MenD (COG1165), MenC (COG1441), MenB (COG0447)

Pathway or system: Menaquinone biosynthesis.
